A KEGG organism pathway
Organism: Kineococcus sp. DHX-1
Genes are placed on KEGG's reference pathway by orthology. The organism may not use every step.
Only part of this genome's gene assignments is listed here.

[Reactions]
- Succinate => Succinyl-CoA. ATP + Succinate + CoA <=> ADP + Orthophosphate + Succinyl-CoA (R00405, EC 6.2.1.5). Catalysed by succinyl-CoA synthetase alpha subunit: sucD (ACFEMC_17390); succinyl-CoA synthetase beta subunit: sucC (ACFEMC_17395).
- Acetate => Acetyl-CoA. ATP + Acetate + CoA <=> AMP + Diphosphate + Acetyl-CoA (R00235, EC 6.2.1.1). Catalysed by acetyl-CoA synthetase: acs (ACFEMC_06185), acs (ACFEMC_19350).

Name of this pathway: Carbon fixation pathways in prokaryotes - Kineococcus sp. DHX-1
KEGG pathway kih00720
Class: Metabolism > Energy metabolism
